Organism: Aspergillus brasiliensis CBS 101740. Proteins placed by automatic annotation (unreviewed entries).

Sub-pathway: prephenate from chorismate
Step 1 of 1: chorismate mutase (EC 5.4.99.5). Genes: ASPBRDRAFT_154790 (A0A1L9UIM1), ASPBRDRAFT_113934 (A0A1L9V063)
  chorismate = prephenate [RHEA:13897]

Pathway: prephenate biosynthesis (metabolic intermediate biosynthesis) in Aspergillus brasiliensis CBS 101740.
